Organism: Tarenaya hassleriana
Source: MapMan bin assignment (PLAZA 5.0)

Genes assigned to this bin (3):
- THA.LOC104810917
- THA.LOC104814635
- THA.LOC104820016

MapMan bin: RNA biosynthesis > RNA polymerase II-dependent transcription > transcription co-activation > SAGA complex > HAT histone acetyltransferase module > component ADA3
Identifier: 15.3.4.3.1.3
Parent bin: RNA biosynthesis > RNA polymerase II-dependent transcription > transcription co-activation > SAGA complex > HAT histone acetyltransferase module
